LPS lipid A biosynthesis in Thermaerobacillus caldiproteolyticus

Class: Bacterial outer membrane biogenesis. Proteins placed by automatic annotation (unreviewed entries).

Member: glucosamine-1-phosphate N-acetyltransferase (EC 2.3.1.157); UDP-N-acetylglucosamine diphosphorylase (EC 2.7.7.23). Genes: glmU (HNR31_003522, A0A7V9ZA05)
  alpha-D-glucosamine 1-phosphate + acetyl-CoA = N-acetyl-alpha-D-glucosamine 1-phosphate + CoA + H(+) [RHEA:13725]
  N-acetyl-alpha-D-glucosamine 1-phosphate + UTP + H(+) = UDP-N-acetyl-alpha-D-glucosamine + diphosphate [RHEA:13509]
